EMBL GEMs Lactobacillus koreensis 26 25: Oxidative Phosphorylation
Organism: Lactobacillus koreensis 26 25
9 reactions and 14 genes.
The model file names no subsystems; reactions are grouped by the subsystem or pathway that their identifiers have in BiGG, VMH, KEGG or MetaCyc, so a group may be only a fragment of its pathway.

reaction | equation | compartment | EC | gene rule | PMID
CA2abc: Calcium transport via ABC system | ATP [cytosol] + H2O [cytosol] + Calcium [extracellular space] => ADP [cytosol] + Calcium [cytosol] + H+ [cytosol] + Phosphate [cytosol] | several | 3.6.3.8 | WP_048736163.1 | -
NADPHQR2: NADPH Quinone Reductase (Ubiquinone-8) | H+ + NADPH + Ubiquinone-8 => NADP+ + Ubiquinol-8 | cytosol | - | WP_048733580.1 | -
NADTRHD: NAD transhydrogenase | NAD+ + NADPH => NADH + NADP+ | cytosol | 1.6.1.3 | WP_048732833.1 and WP_048732835.1 and WP_048732837.1 | -
NO3R1: Nitrate reductase (Ubiquinol-8) | 2 H+ [cytosol] + Nitrate [cytosol] + Ubiquinol-8 [cytosol] => H2O [cytosol] + Nitrite [cytosol] + Ubiquinone-8 [cytosol] + 2 H+ [extracellular space] | several | - | WP_048733316.1 and WP_048733318.1 and WP_048733319.1 and WP_048733321.1 | -
NO3R2: Nitrate reductase (Menaquinol-8) | 2 H+ [cytosol] + Menaquinol 8 [cytosol] + Nitrate [cytosol] => H2O [cytosol] + Menaquinone 8 [cytosol] + Nitrite [cytosol] + 2 H+ [extracellular space] | several | - | WP_048733316.1 and WP_048733318.1 and WP_048733319.1 and WP_048733321.1 | -
POX: Pyruvate oxidase | H2O + Pyruvate + Ubiquinone-8 => Acetate + CO2 + Ubiquinol-8 | cytosol | - | WP_048734550.1 | -
QRr | H+ + NADPH + Ubiquinone => NADP+ + Ubiquinol | cytosol | - | WP_048733058.1 | -
TMAOR2e: Trimethylamine N-oxide reductase (demethylmenaquinol 8) | 2-Demethylmenaquinol 8 [cytosol] + H+ [extracellular space] + Trimethylamine N-oxide [extracellular space] => 2-Demethylmenaquinone 8 [cytosol] + H2O [extracellular space] + Trimethylamine [extracellular space] | several | - | - | -
TRDR: Thioredoxin reductase (NADPH) | H+ + NADPH + Oxidized thioredoxin => NADP+ + Reduced thioredoxin | cytosol | 1.8.1.9 | WP_048734622.1 or WP_048735121.1 or WP_082153172.1 | -

Genes: WP_048736163.1, WP_048733580.1, WP_048732833.1, WP_048732835.1, WP_048732837.1, WP_048733316.1, WP_048733318.1, WP_048733319.1, WP_048733321.1, WP_048734550.1, WP_048733058.1, WP_048734622.1, WP_048735121.1, WP_082153172.1